MapMan bin: Amino acid metabolism > biosynthesis > aspartate family > aspartate-derived amino acids > isoleucine > acetolactate synthase complex > regulatory subunit
Species: Helianthus annuus
Database: MapMan bin assignment (PLAZA 5.0)
Identifier: 4.1.2.2.8.3.2
Parent bin: Amino acid metabolism > biosynthesis > aspartate family > aspartate-derived amino acids > isoleucine > acetolactate synthase complex

Genes assigned to this bin (3):
- HanXRQChr07g0194661
- HanXRQChr08g0217971
- HanXRQChr09g0269591
